Arginine and proline metabolism in Pseudoruegeria aquimaris CECT 7680
Subsystem of EMBL GEMs Pseudoruegeria aquimaris CECT 7680, a genome-scale metabolic model of Pseudoruegeria aquimaris CECT 7680. It holds 37 reactions and 34 genes.
The model file names no subsystems; reactions are grouped by the subsystem or pathway that their identifiers have in BiGG, VMH, KEGG or MetaCyc, so a group may be only a fragment of its pathway.

reaction | equation | compartment | EC | gene rule | PMID
ACODA: Acetylornithine deacetylase | N2-Acetyl-L-ornithine + H2O -> Acetate + Ornithine | cytosol | 3.5.1.16 | WP_085867776.1 | -
OCBT: Ornithine carbamoyltransferase | Carbamoyl phosphate + Ornithine <-> L-Citrulline + H+ + Phosphate | cytosol | 2.1.3.3 | WP_085868244.1 or WP_085869141.1 | -
ARGSS: Argininosuccinate synthase | L-Aspartate + ATP + L-Citrulline -> AMP + N(omega)-(L-Arginino)succinate + H+ + Diphosphate | cytosol | 6.3.4.5 | WP_085866623.1 or WP_085867602.1 | -
ARGSL: Argininosuccinate lyase | N(omega)-(L-Arginino)succinate <-> L-Arginine + Fumarate | cytosol | 4.3.2.1 | WP_085869875.1 | -
ARGDC: Arginine decarboxylase | L-Arginine + H+ -> Agmatine + CO2 | cytosol | 4.1.1.19 | WP_085866774.1 | -
AGMT: Agmatinase | Agmatine + H2O -> Putrescine + Urea | cytosol | 3.5.3.11 | WP_085866651.1 or WP_085866715.1 or WP_085866771.1 | -
PTRCTA: Putrescine Transaminase | 2-Oxoglutarate + Putrescine -> 4-Aminobutanal + L-Glutamate | cytosol | 2.6.1.82 | - | -
ABUTD: Aminobutyraldehyde dehydrogenase | 4-Aminobutanal + H2O + NAD+ -> 4-Aminobutanoate + 2 H+ + NADH | cytosol | 1.2.1.3 | WP_085867996.1 | -
ABTA: 4-aminobutyrate transaminase | 4-Aminobutanoate + 2-Oxoglutarate -> L-Glutamate + Succinic semialdehyde | cytosol | 2.6.1.19 | WP_085869142.1 | -
ACGS: N-acetylglutamate synthase | Acetyl-CoA + L-Glutamate -> N-Acetyl-L-glutamate + CoA + H+ | cytosol | 2.3.1.1 | WP_085867631.1 | -
ACGK: Acetylglutamate kinase | N-Acetyl-L-glutamate + ATP -> N-Acetyl-L-glutamyl 5-phosphate + ADP | cytosol | 2.7.2.8 | WP_085868429.1 | -
AGPR: N-acetyl-g-glutamyl-phosphate reductase | N-Acetyl-L-glutamate 5-semialdehyde + NADP+ + Phosphate <-> N-Acetyl-L-glutamyl 5-phosphate + H+ + NADPH | cytosol | 1.2.1.38 | - | -
ACOTA: Acetylornithine transaminase | N2-Acetyl-L-ornithine + 2-Oxoglutarate <-> N-Acetyl-L-glutamate 5-semialdehyde + L-Glutamate | cytosol | 2.6.1.11 | WP_085869142.1 | -
NACODA: N-acetylornithine deacetylase | N-Acetyl-L-glutamate 5-semialdehyde + H2O -> Acetate + L-Glutamate 5-semialdehyde | cytosol | - | WP_085867776.1 | -
G5SADs: L-glutamate 5-semialdehyde dehydratase (spontaneous) | L-Glutamate 5-semialdehyde -> 1-Pyrroline-5-carboxylate + H+ + H2O | cytosol | - | none (spontaneous) | -
P5CD: 1-pyrroline-5-carboxylate dehydrogenase | 1-Pyrroline-5-carboxylate + 2 H2O + NAD+ -> L-Glutamate + H+ + NADH | cytosol | 1.5.1.12 | WP_085868337.1 | -
GLU5K: Glutamate 5-kinase | ATP + L-Glutamate -> ADP + L-Glutamate 5-phosphate | cytosol | 2.7.2.11 | WP_085867243.1 | -
G5SD: Glutamate-5-semialdehyde dehydrogenase | L-Glutamate 5-phosphate + H+ + NADPH -> L-Glutamate 5-semialdehyde + NADP+ + Phosphate | cytosol | 1.2.1.41 | WP_085867242.1 | -
P5CR: Pyrroline-5-carboxylate reductase | 1-Pyrroline-5-carboxylate + 2 H+ + NADPH -> NADP+ + L-Proline | cytosol | 1.5.1.2 | WP_085869041.1 | -
PROD2: Proline dehydrogenase | FAD + L-Proline -> 1-Pyrroline-5-carboxylate + FADH2 + H+ | cytosol | 1.5.99.8 | WP_085868337.1 | -
GHBDHx: Gamma-hydroxybutyrate dehydrogenase (NADH) | H+ + NADH + Succinic semialdehyde <-> Gamma-hydroxybutyrate + NAD+ | cytosol | 1.1.1.61 | WP_085869445.1 | -
SSALx: Succinate-semialdehyde dehydrogenase (NAD) | H2O + NAD+ + Succinic semialdehyde -> 2 H+ + NADH + Succinate | cytosol | 1.2.1.24 | WP_085866949.1 or WP_085867707.1 or WP_085869350.1 | -
SSALy: Succinate-semialdehyde dehydrogenase (NADP) | H2O + NADP+ + Succinic semialdehyde -> 2 H+ + NADPH + Succinate | cytosol | 1.2.1.79 | WP_085866949.1 or WP_085867707.1 or WP_085868484.1 | -
ARUH: L Arginine pyruvate transaminase | L-Arginine + Pyruvate <-> L-Alanine + 2-Oxoarginine | cytosol | 2.6.1.84 | WP_085866698.1 | -
OARGDC: Oxoarginine decarboxylase | H+ + 2-Oxoarginine -> CO2 + 4-Guanidinobutanal | cytosol | 4.1.1.75 | WP_085869252.1 | -
GDBTALDH: 4 Guanidinobutanoate | H2O + NAD+ + 4-Guanidinobutanal -> 2 H+ + NADH + 4 Guanidinobutanoate | cytosol | 1.2.1.54 | WP_085869326.1 | -
GUDBUTNAH: 4-Guanidinobutanoate amidinohydrolase | H2O + 4 Guanidinobutanoate -> 4-Aminobutanoate + Urea | cytosol | 3.5.3.7 | WP_085866651.1 | -
AST: Arginine succinyltransferase | L-Arginine + Succinyl-CoA -> CoA + H+ + N2-Succinyl-L-arginine | cytosol | 2.3.1.109 | - | -
SADH: Succinylarginine dihydrolase | 2 H+ + 2 H2O + N2-Succinyl-L-arginine -> CO2 + 2 Ammonium + N2-Succinyl-L-ornithine | cytosol | 3.5.3.23 | WP_085869142.1 | -
SOTA: Succinylornithine transaminase | 2-Oxoglutarate + N2-Succinyl-L-ornithine -> L-Glutamate + N2-Succinyl-L-glutamate 5-semialdehyde | cytosol | 2.6.1.81 | WP_085869142.1 | -
SGSAD: Succinylglutamic semialdehyde dehydrogenase | H2O + NAD+ + N2-Succinyl-L-glutamate 5-semialdehyde -> 2 H+ + NADH + N2-Succinyl-L-glutamate | cytosol | 1.2.1.71 | WP_085868324.1 | -
SGDS: Succinylglutamate desuccinylase | H2O + N2-Succinyl-L-glutamate -> L-Glutamate + Succinate | cytosol | 3.5.1.96 | - | -
ORNCD: Ornithine cyclodeaminase | Ornithine -> Ammonium + L-Proline | cytosol | 4.3.1.12 | WP_085867154.1 or WP_085869065.1 | -
ORNTA: Ornithine transaminase | 2-Oxoglutarate + Ornithine -> L-Glutamate + L-Glutamate 5-semialdehyde | cytosol | 2.6.1.13 | WP_085869142.1 | -
AMPTASEPG: Aminopeptidase (pro-gly) | H2O + L-Prolinylglycine -> Glycine + L-Proline | cytosol | - | WP_085866861.1 or WP_085867790.1 or WP_085867844.1 | -
ARGDCpp: Arginine decarboxylase | L-Arginine + H+ -> Agmatine + CO2 | periplasm | 4.1.1.19 | WP_085866774.1 | -
CBPS: Carbamoyl-phosphate synthase (glutamine-hydrolysing) | 2 ATP + L-Glutamine + H2O + Bicarbonate -> 2 ADP + Carbamoyl phosphate + L-Glutamate + 2 H+ + Phosphate | cytosol | 6.3.5.5 | WP_085868216.1 or WP_085868708.1 or (WP_085868216.1 and WP_085868708.1) | -